Ergosterol biosynthesis in Botryotinia calthae

Class: Steroid metabolism. Proteins placed by automatic annotation (unreviewed entries).

Other members. Genes: BOTCAL_0225g00180 (A0A4Y8CY65)
